Tetrahydrofolate biosynthesis in Eubacterium ramulus

Class: Cofactor biosynthesis. Proteins placed by automatic annotation (unreviewed entries).

Sub-pathway: 2-amino-4-hydroxy-6-hydroxymethyl-7,8-dihydropteridine diphosphate from 7,8-dihydroneopterin triphosphate
Step 4 of 4: 2-amino-4-hydroxy-6-hydroxymethyldihydropteridine diphosphokinase (EC 2.7.6.3); dihydroneopterin aldolase (EC 4.1.2.25). Genes: LG34_07125 (A0A2V1JUJ7)
  6-hydroxymethyl-7,8-dihydropterin + ATP = (7,8-dihydropterin-6-yl)methyl diphosphate + AMP + H(+) [RHEA:11412]
  7,8-dihydroneopterin = 6-hydroxymethyl-7,8-dihydropterin + glycolaldehyde [RHEA:10540]

Sub-pathway: 7,8-dihydrofolate from 2-amino-4-hydroxy-6-hydroxymethyl-7,8-dihydropteridine diphosphate and 4-aminobenzoate
Step 1 of 2: dihydropteroate synthase (EC 2.5.1.15). Genes: LG34_07120 (A0A2V1JPR7)
  (7,8-dihydropterin-6-yl)methyl diphosphate + 4-aminobenzoate = 7,8-dihydropteroate + diphosphate [RHEA:19949]

Sub-pathway: 5,6,7,8-tetrahydrofolate from 7,8-dihydrofolate
Step 1 of 1: dihydrofolate reductase (EC 1.5.1.3). Genes: LG34_11180 (A0A2V1JUV5)
  (6S)-5,6,7,8-tetrahydrofolate + NADP(+) = 7,8-dihydrofolate + NADPH + H(+) [RHEA:15009]
